L-cysteine biosynthesis in Kineobactrum sediminis

Class: Amino-acid biosynthesis. Proteins placed by automatic annotation (unreviewed entries).

Sub-pathway: L-cysteine from L-serine
Step 1 of 2: serine O-acetyltransferase (EC 2.3.1.30). Genes: cysE (CWI75_02475, A0A2N5Y766)
  L-serine + acetyl-CoA = O-acetyl-L-serine + CoA [RHEA:24560]
Step 2 of 2: cysteine synthase (EC 2.5.1.47). Genes: cysK (CWI75_12555, A0A2N5Y0K7), CWI75_07035 (A0A2N5Y440)
  O-acetyl-L-serine + hydrogen sulfide = L-cysteine + acetate [RHEA:14829]
